Organism: Calamus simplicifolius
Source: MapMan bin assignment (PLAZA 5.0)

Genes assigned to this bin (1):
- CALSI_Maker00045957

MapMan bin: Coenzyme metabolism > tetrapyrrol biosynthesis > siroheme biosynthesis > uroporphyrinogen III methyltransferase
Identifier: 7.12.3.1
Parent bin: Coenzyme metabolism > tetrapyrrol biosynthesis > siroheme biosynthesis
